5-phospho-alpha-D-ribose 1-diphosphate biosynthesis in Vreelandella songnenensis

Class: Metabolic intermediate biosynthesis. Proteins placed by automatic annotation (unreviewed entries).

Sub-pathway: 5-phospho-alpha-D-ribose 1-diphosphate from D-ribose 5-phosphate (route I)
Step 1 of 1: ribose-phosphate diphosphokinase (EC 2.7.6.1). Genes: prs (B0H98_11223, A0A2T0UU09)
  D-ribose 5-phosphate + ATP = 5-phospho-alpha-D-ribose 1-diphosphate + AMP + H(+) [RHEA:15609]

Not placed at a step:
Member: phosphopentomutase (EC 5.4.2.7). Genes: deoB (B0H98_103285, A0A2T0V585)
  alpha-D-ribose 1-phosphate = D-ribose 5-phosphate [RHEA:18793]
  2-deoxy-alpha-D-ribose 1-phosphate = 2-deoxy-D-ribose 5-phosphate [RHEA:27658]
